Neomycin, kanamycin and gentamicin biosynthesis - Dactylosporangium vinaceum NRRL B-16297
KEGG pathway dvc00524
Organism: Dactylosporangium vinaceum NRRL B-16297 (Prokaryotes > Bacteria > Actinomycetota > Dactylosporangium)
Derived from the reference map by orthology, which does not show that the pathway is active here.
Class: Metabolism > Biosynthesis of other secondary metabolites

Reactions:
- D-Glucose => D-Glucose 6-phosphate. ATP + D-Glucose <=> ADP + D-Glucose 6-phosphate (R00299, EC 2.7.1.2). Catalysed by glucokinase: Dvina_02655, Dvina_40160, Dvina_43265, Dvina_44615.
- D-Glucose 6-phosphate => 2-Deoxy-scyllo-inosose. D-Glucose 6-phosphate <=> 2-Deoxy-scyllo-inosose + Orthophosphate (R08617, EC 4.2.3.124). Catalysed by 2-deoxy-scyllo-inosose synthase: Dvina_26405.
- 2-Deoxy-scyllo-inosamine => 3-Amino-2,3-dideoxy-scyllo-inosose. 2-Deoxy-scyllo-inosamine + NAD+ <=> 3-Amino-2,3-dideoxy-scyllo-inosose + NADH + H+ (R08892, EC 1.1.1.329). Catalysed by 2-deoxy-scyllo-inosamine dehydrogenase: Dvina_05415.
- UDP-N-acetyl-alpha-D-glucosamine + 2-Deoxystreptamine => 2'-N-Acetylparomamine. UDP-N-acetyl-alpha-D-glucosamine + 2-Deoxystreptamine <=> UDP + 2'-N-Acetylparomamine (R08894, EC 2.4.1.283). Catalysed by 2-deoxystreptamine N-acetyl-D-glucosaminyltransferase / 2-deoxystreptamine glucosyltransferase: Dvina_05405.
- 2'-N-Acetylparomamine => Paromamine. 2'-N-Acetylparomamine + H2O <=> Paromamine + Acetate (R08895, EC 3.5.1.112). Catalysed by 2'-N-acetylparomamine deacetylase / 2'''-acetyl-6'''-hydroxyneomycin deacetylase: Dvina_05430.
- 2'''-N-Acetyl-6'''-deamino-6'''-hydroxyneomycin C => 6'''-Deamino-6'''-hydroxyneomycin C. 2'''-N-Acetyl-6'''-deamino-6'''-hydroxyneomycin C + H2O <=> 6'''-Deamino-6'''-hydroxyneomycin C + Acetate (R08901, EC 3.5.1.113). Catalysed by 2'-N-acetylparomamine deacetylase / 2'''-acetyl-6'''-hydroxyneomycin deacetylase: Dvina_05430.
- 2-Deoxystreptamine => 2'-Deamino-2'-hydroxyparomamine. UDP-glucose + 2-Deoxystreptamine <=> UDP + 2'-Deamino-2'-hydroxyparomamine (R10096, EC 2.4.1.284). Catalysed by 2-deoxystreptamine N-acetyl-D-glucosaminyltransferase / 2-deoxystreptamine glucosyltransferase: Dvina_05405.
- 2-Deoxy-scyllo-inosamine => 3-Amino-2,3-dideoxy-scyllo-inosose. 2-Deoxy-scyllo-inosamine + NADP+ <=> 3-Amino-2,3-dideoxy-scyllo-inosose + NADPH + H+ (R10130, EC 1.1.1.329). Catalysed by 2-deoxy-scyllo-inosamine dehydrogenase: Dvina_05415.
